EMBL GEMs Niveispirillum irakense DSM 11586: Pyruvate metabolism
Organism: Niveispirillum irakense DSM 11586
11 reactions and 10 genes.
The model file names no subsystems; reactions are grouped by the subsystem or pathway that their identifiers have in BiGG, VMH, KEGG or MetaCyc, so a group may be only a fragment of its pathway.

reaction | equation | compartment | EC | gene rule | PMID
ACKr: Acetate kinase | Acetate + ATP <=> Acetyl phosphate + ADP | cytosol | 2.7.2.15 | WP_029011842.1 | -
ACS: Acetyl-CoA synthetase | Acetate + ATP + CoA => Acetyl-CoA + AMP + Diphosphate | cytosol | 6.2.1.1 | WP_029012056.1 | -
ACALD: Acetaldehyde dehydrogenase (acetylating) | Acetaldehyde + CoA + NAD+ <=> Acetyl-CoA + H+ + NADH | cytosol | 1.2.1.10 | WP_051330627.1 | -
SUCOAACTr: Succinyl-CoA:acetate CoA transferase | Acetate + Succinyl-CoA <=> Acetyl-CoA + Succinate | cytosol | 2.8.3.18 | WP_029012120.1 | -
ALR3: Aldose reductase (acetol) | Acetol + H+ + NADPH => (S)-Propane-1,2-diol + NADP+ | cytosol | - | - | -
LALDO: D-Lactaldehyde NAD+ oxidoreductase (glutathione-formylating) | Reduced glutathione + D-Lactaldehyde + NAD+ <=> H+ + (R)-S-Lactoylglutathione + NADH | cytosol | - | WP_029012834.1 or WP_029014935.1 | -
LDH_D: D-lactate dehydrogenase | D-Lactate + NAD+ <=> H+ + NADH + Pyruvate | cytosol | 1.1.1.28 | WP_029013054.1 | -
PYRDC: Pyruvate decarboxylase | H+ + Pyruvate => Acetaldehyde + CO2 | cytosol | 4.1.1.1 | WP_029013501.1 | -
ALCD2ir: Alcohol dehydrogenase  reverse rxn  acetaldehyde   ethanol | Acetaldehyde + H+ + NADH => Ethanol + NAD+ | cytosol | 1.1.1.71 | WP_051330029.1 | -
ALCD2x: Alcohol dehydrogenase (ethanol) | Ethanol + NAD+ <=> Acetaldehyde + H+ + NADH | cytosol | 1.1.1.71 | WP_029012834.1 or WP_051330029.1 | -
OAADC: Oxaloacetate decarboxylase | H+ + Oxaloacetate => CO2 + Pyruvate | cytosol | 4.1.1.3 | WP_029014589.1 | -